A KEGG organism pathway
Organism: Staphylococcus ratti (Prokaryotes > Bacteria > Bacilli > Staphylococcus)
The steps and any description are KEGG's general ones. This genome's genes are matched to them by orthology.

## Reaction sequence 1
1) Acetyl-CoA <=> Acetyl phosphate. Acetyl-CoA + Orthophosphate <=> CoA + Acetyl phosphate (R00230, EC 2.3.1.8). Catalysed by phosphate acetyltransferase: pta (LN051_09975).
2) Acetyl phosphate <=> Acetate. ATP + Acetate <=> ADP + Acetyl phosphate (R00315, EC 2.7.2.1). Catalysed by acetate kinase: LN051_04955.

## Reaction sequence 2 (genes listed for only part of it)
1) Acetyl-CoA => Pyruvate. 2 Reduced ferredoxin + Acetyl-CoA + CO2 + 2 H+ <=> 2 Oxidized ferredoxin + Pyruvate + CoA (R01196, EC 1.2.7.11). Catalysed by 2-oxoglutarate/2-oxoacid ferredoxin oxidoreductase subunit alpha: LN051_06795; 2-oxoglutarate/2-oxoacid ferredoxin oxidoreductase subunit beta: LN051_06790.
2) Pyruvate => Phosphoenolpyruvate. ATP + Pyruvate + Orthophosphate <=> AMP + Phosphoenolpyruvate + Diphosphate (R00206, EC 2.7.9.1). Catalysed by pyruvate, orthophosphate dikinase: ppdK (LN051_10810).
3) Phosphoenolpyruvate => Oxaloacetate. Reaction R00345. No gene is listed for this step.
Alternative to steps 2-3: Pyruvate => Oxaloacetate. ATP + Pyruvate + HCO3- <=> ADP + Orthophosphate + Oxaloacetate (R00344, EC 6.4.1.1). Catalysed by pyruvate carboxylase: LN051_07625.
4) Oxaloacetate => (S)-Malate. (S)-Malate + NAD+ <=> Oxaloacetate + NADH + H+ (R00342, EC 1.1.1.37). Catalysed by malate dehydrogenase: mdh (LN051_09535).
5) (S)-Malate <=> Fumarate. (S)-Malate <=> Fumarate + H2O (R01082, EC 4.2.1.2). Catalysed by fumarate hydratase, class II: fumC (LN051_04235).
6) Fumarate <=> Succinate. Quinone + Succinate <=> Hydroquinone + Fumarate (R02164, EC 1.3.5.1). Catalysed by succinate dehydrogenase flavoprotein subunit: sdhA (LN051_07500); succinate dehydrogenase iron-sulfur subunit: sdhB (LN051_07495); succinate dehydrogenase cytochrome b subunit: LN051_07505.
7) Succinate => Succinyl-CoA. ATP + Succinate + CoA <=> ADP + Orthophosphate + Succinyl-CoA (R00405, EC 6.2.1.5). Catalysed by succinyl-CoA synthetase alpha subunit: sucD (LN051_07025); succinyl-CoA synthetase beta subunit: sucC (LN051_07030).
8) Succinyl-CoA => 2-Oxoglutarate. 2 Reduced ferredoxin + Succinyl-CoA + CO2 + 2 H+ <=> 2 Oxidized ferredoxin + 2-Oxoglutarate + CoA (R01197, EC 1.2.7.11, 1.2.7.3). Catalysed by 2-oxoglutarate/2-oxoacid ferredoxin oxidoreductase subunit alpha: LN051_06795; 2-oxoglutarate/2-oxoacid ferredoxin oxidoreductase subunit beta: LN051_06790.
9) 2-Oxoglutarate => Isocitrate. Isocitrate + NADP+ <=> 2-Oxoglutarate + CO2 + NADPH + H+ (R00267, EC 1.1.1.42). Catalysed by isocitrate dehydrogenase: icd (LN051_05030).
10) Isocitrate => cis-Aconitate. Isocitrate <=> cis-Aconitate + H2O (R01900, EC 4.2.1.3). Catalysed by aconitate hydratase: acnA (LN051_06490).
11) cis-Aconitate => Citrate. Citrate <=> cis-Aconitate + H2O (R01325, EC 4.2.1.3). Catalysed by aconitate hydratase: acnA.
12) Citrate => (3S)-Citryl-CoA. Reaction R01322. No gene is listed for this step.
13) (3S)-Citryl-CoA => Oxaloacetate + Acetyl-CoA. Reaction R00354. No gene is listed for this step.

## Further reactions
Acetyl-CoA => Malonyl-CoA. ATP + Acetyl-CoA + HCO3- <=> ADP + Orthophosphate + Malonyl-CoA (R00742, EC 6.4.1.2). Catalysed by acetyl-CoA carboxylase, biotin carboxylase subunit: LN051_05410, accC (LN051_05815); acetyl-CoA carboxylase carboxyl transferase subunit alpha: LN051_05010; acetyl-CoA carboxylase carboxyl transferase subunit beta: accD (LN051_05005); acetyl-CoA carboxylase biotin carboxyl carrier protein: LN051_05405, accB (LN051_05810).
Acetoacetyl-CoA => Acetyl-CoA. 2 Acetyl-CoA <=> CoA + Acetoacetyl-CoA (R00238, EC 2.3.1.9). Catalysed by acetyl-CoA C-acetyltransferase: LN051_10070.
Formate + Tetrahydrofolate => 10-Formyltetrahydrofolate. Tetrahydrofolate + Formate + ATP <=> ADP + Orthophosphate + 10-Formyltetrahydrofolate (R00943, EC 6.3.4.3). Catalysed by formate--tetrahydrofolate ligase: LN051_04850.
10-Formyltetrahydrofolate => 5,10-Methenyltetrahydrofolate. 5,10-Methenyltetrahydrofolate + H2O <=> 10-Formyltetrahydrofolate + H+ (R01655, EC 3.5.4.9). Catalysed by methylenetetrahydrofolate dehydrogenase (NADP+) / methenyltetrahydrofolate cyclohydrolase: folD (LN051_07880).
5,10-Methenyltetrahydrofolate => 5,10-Methylenetetrahydrofolate. 5,10-Methylenetetrahydrofolate + NADP+ <=> 5,10-Methenyltetrahydrofolate + NADPH (R01220, EC 1.5.1.5). Catalysed by methylenetetrahydrofolate dehydrogenase (NADP+) / methenyltetrahydrofolate cyclohydrolase: folD.
Acetate => Acetyl-CoA. ATP + Acetate + CoA <=> AMP + Diphosphate + Acetyl-CoA (R00235, EC 6.2.1.1). Catalysed by acetyl-CoA synthetase: LN051_00590, acsA (LN051_04845).

This pathway is Carbon fixation pathways in prokaryotes - Staphylococcus ratti.
KEGG pathway srai00720
Class: Metabolism > Energy metabolism

Carbon fixation is an important pathway for autotrophs living in various environments. Plants and cyanobacteria fix CO2 as organic compounds using solar energy mainly by the reductive pentose phosphate cycle (also called Calvin cycle, Calvin-Benson cycle, or Calvin-Benson-Bassham cycle). There are, at least, five additional carbon fixation pathways known to exist in autotrophic bacteria and archaea, which differ in reducing compounds, energy source, and oxygen sensitivity of enzymes. (i) The reductive citric acid cycle (Arnon-Buchanan cycle) is found in microaerophiles and anaerobes, such as green sulfur bacteria. In one complete turn of this cycle, four molecules of CO2 are fixed by the enzymes that are sensitive to oxygen, resulting in the production of one molecule of oxaloacetate, which is itself an intermediate of the cycle. (ii) The reductive acetyl-CoA pathway (Wood-Ljungdahl pathway) is found in strictly anaerobic bacteria and archaea (Proteobacteria, Planctomycetes, Spirochaetes, and Euryarchaeota), some of which are methane-forming. A bifunctional enzyme, carbon monoxide dehydrogenase/acetyl-CoA synthase, catalyzes the reactions from CO2 to CO and from CO2 to a methyl group, and then to generate acetyl-CoA. (iii) The 3-hydroxypropionate bicycle is found in some green non-sulphur bacteria of the family Chloroflexaceae. In one complete turn of this bicycle, three molecules of bicarbonate are converted into one molecule of pyruvate. In addition, this bicycle provides the secondary benefit of useful intermediates for biosynthesis: acetyl-CoA, glyoxylate, and succinyl-CoA. (iv) The hydroxypropionate-hydroxybutyrate cycle is found in aerobic Crenarchaeota, Acidianus, Metallosphaera, and Sulfolobales. Some of the intermediates and the carboxylation reactions are the same as in the 3-hydroxypropionate bicycle. One complete turn of this cycle generates two molecules of acetyl-CoA, one of which is reutilized in the the cycle and the other is removed for cell material biosynthesis. (v) The dicarboxylate-hydroxybutyrate cycle was named after its intermediates: succinate (a kind of dicarboxylate) and hydroxybutyrate. This cycle has been found only in Ignicoccus hospitals, a strictly anaerobic hyperthermophilic archaea. Recent genome study suggests that this cycle may exist in Desulfurococcales (to which Ignicoccus belongs) and Thermoproteales (a taxon close to the origin of archaea). The first half of the cycle, from acetyl-CoA to succinate-CoA, corresponds to the reductive citric acid cycle and the latter half of the cycle, from succinate-CoA to two molecules of acetyl-CoA, corresponds to the hydroxypropionate-hydroxybutyrate cycle.

## Modules complete in this genome
Phosphate acetyltransferase-acetate kinase pathway, acetyl-CoA => acetate (M00579)
